3-deoxy-D-manno-octulosonate biosynthesis in Marichromatium purpuratum 984

Class: Carbohydrate biosynthesis. Proteins placed by automatic annotation (unreviewed entries).

Sub-pathway: 3-deoxy-D-manno-octulosonate from D-ribulose 5-phosphate
Step 2 of 3: 3-deoxy-8-phosphooctulonate synthase (EC 2.5.1.55). Genes: kdsA (MARPU_02635, W0DWA3)
  D-arabinose 5-phosphate + phosphoenolpyruvate + H2O = 3-deoxy-alpha-D-manno-2-octulosonate-8-phosphate + phosphate [RHEA:14053]
